# beta-Lactam resistance - Ahrensia marina
KEGG pathway amax01501
Organism: Ahrensia marina (Prokaryotes > Bacteria > Alphaproteobacteria > Ahrensia)
Derived from the reference map by orthology, which does not show that the pathway is active here.
Class: Human Diseases > Drug resistance: antimicrobial

The beta-lactam antibiotics are the most widely used group of antibiotics, which exert their effect by interfering with the structural crosslinking of peptidoglycans in bacterial cell walls. Over the past decades, a rapid increase in the number of beta-lactam-resistant clinical isolates is observed. Bacterial resistance to beta-lactam antibiotics can be achieved by any of the following strategies: producing inactivating enzymes called beta-lactamases, altering the beta-lactam targets of penicillin-binding proteins (PBPs), reducing transport of beta-lactams into the periplasmic space via changes in porins, and using the mechanisms for exclusion of beta-lactams by way of efflux pumps. Resistance may result from intrinsic properties of organisms, through gene mutations, and through plasmid- and transposon-specified genes.

## Interactions and regulation (reference wiring, genes placed by orthology)
* ABWH92_13620 [oxa] inhibits beta-Lactam antibiotics.
* beta-Lactam antibiotics inhibits ABWH92_01830 [mrcA]/ABWH92_14585 [mrcA]/ABWH92_16715 [mrcA], ABWH92_10985 [ftsI] and the complex of ABWH92_18450 [acrB] + ABWH92_18445 [acrA] + ABWH92_15565 [tolC].

## Genes
* nagZ (ABWH92_15505): (GenBank) beta-N-acetylhexosaminidase [K01207; EC 3.2.1.52]
* ABWH92_18445: efflux RND transporter periplasmic adaptor subunit [K03585]
* ABWH92_18450: efflux RND transporter permease subunit [K18138]
* ABWH92_15565: TolC family outer membrane protein [K12340]
* ABWH92_01830: transglycosylase domain-containing protein [K05366; EC 2.4.99.28, 3.4.16.4]
* ABWH92_14585: penicillin-binding protein 1A [K05366; EC 2.4.99.28, 3.4.16.4]
* ABWH92_16715: PBP1A family penicillin-binding protein [K05366; EC 2.4.99.28, 3.4.16.4]
* ABWH92_10985: penicillin-binding protein 2 [K03587; EC 3.4.16.4]
* ABWH92_13620: penicillin-binding transpeptidase domain-containing protein [K17838; EC 3.5.2.6]
